A KEGG organism pathway
Organism: Croceibacter atlanticus (Prokaryotes > Bacteria > Bacteroidota > Croceibacter)
The steps and any description are KEGG's general ones. This genome's genes are matched to them by orthology.

[Reaction sequence 1 (genes listed for only part of it)]
Step 1: L-Aspartate => Iminoaspartate. Reaction R00481 or R07410 or R07407. No gene is listed for this step.
Step 2: Iminoaspartate => Quinolinate. Reaction R04292. No gene is listed for this step.
Step 3: Quinolinate => Nicotinate D-ribonucleotide. Nicotinate D-ribonucleotide + Diphosphate + CO2 <=> Quinolinate + 5-Phospho-alpha-D-ribose 1-diphosphate (R03348, EC 2.4.2.19). Catalysed by nicotinate-nucleotide pyrophosphorylase (carboxylating): CA2559_08421.
Step 4: Nicotinate D-ribonucleotide <=> Deamino-NAD+. ATP + Nicotinate D-ribonucleotide <=> Diphosphate + Deamino-NAD+ (R03005, EC 2.7.7.18). Catalysed by nicotinate-nucleotide adenylyltransferase: CA2559_02205.
Step 5: Deamino-NAD+ => NAD+. ATP + Deamino-NAD+ + Ammonia <=> AMP + Diphosphate + NAD+ (R00189, EC 6.3.1.5). Catalysed by NAD+ synthase: CA2559_06585.

[Further reactions]
- Succinate semialdehyde => Succinate. Succinate semialdehyde + NAD+ + H2O <=> Succinate + NADH + H+ (R00713, EC 1.2.1.16). Catalysed by succinate-semialdehyde dehydrogenase / glutarate-semialdehyde dehydrogenase: CA2559_08406, CA2559_10478.
- Succinate semialdehyde => Succinate. Succinate semialdehyde + NADP+ + H2O <=> Succinate + NADPH + H+ (R00714, EC 1.2.1.16, 1.2.1.79). Catalysed by succinate-semialdehyde dehydrogenase / glutarate-semialdehyde dehydrogenase: CA2559_08406, CA2559_10478.
- Nicotinate D-ribonucleotide => Nicotinate D-ribonucleoside. Nicotinate D-ribonucleotide + H2O <=> Nicotinate D-ribonucleoside + Orthophosphate (R03346, EC 3.1.3.5). Catalysed by 5'/3'-nucleotidase: CA2559_04835; 5'-nucleotidase / UDP-sugar diphosphatase: CA2559_08461.
- Nicotinate D-ribonucleoside <=> Nicotinate. Nicotinate D-ribonucleoside + Orthophosphate <=> Nicotinate + alpha-D-Ribose 1-phosphate + H+ (R02295, EC 2.4.2.1). Catalysed by purine-nucleoside phosphorylase: CA2559_05020.
- Nicotinamide D-ribonucleotide <=> NAD+. ATP + Nicotinamide D-ribonucleotide <=> Diphosphate + NAD+ (R00137, EC 2.7.7.18). Catalysed by nicotinate-nucleotide adenylyltransferase: CA2559_02205.
- NAD+ => NADP+. ATP + NAD+ <=> ADP + NADP+ (R00104, EC 2.7.1.23). Catalysed by NAD+ kinase: CA2559_04330.
- NAD+ => Nicotinamide. NAD+ + Histone N6-acetyl-L-lysine + H2O <=> Nicotinamide + Histone-L-lysine + O-Acetyl-ADP-ribose + H+ (R10633, EC 2.3.1.286). Catalysed by NAD-dependent protein deacetylase/lipoamidase: CA2559_08031.
- NAD+ => Nicotinamide. NAD+ + Protein N6-acetyl-L-lysine + H2O <=> Nicotinamide + Protein lysine + O-Acetyl-ADP-ribose + H+ (R10634, EC 2.3.1.286). Catalysed by NAD-dependent protein deacetylase/lipoamidase: CA2559_08031.
- Nicotinamide D-ribonucleotide => Nicotinamide-beta-riboside. Nicotinamide D-ribonucleotide + H2O <=> Nicotinamide-beta-riboside + Orthophosphate (R02323, EC 3.1.3.5). Catalysed by 5'/3'-nucleotidase: CA2559_04835; 5'-nucleotidase / UDP-sugar diphosphatase: CA2559_08461.
- Nicotinamide-beta-riboside <=> Nicotinamide. Nicotinamide-beta-riboside + Orthophosphate <=> Nicotinamide + alpha-D-Ribose 1-phosphate (R02294, EC 2.4.2.1). Catalysed by purine-nucleoside phosphorylase: CA2559_05020.

Name of this pathway: Nicotinate and nicotinamide metabolism - Croceibacter atlanticus
KEGG pathway cat00760
Class: Metabolism > Metabolism of cofactors and vitamins

[Modules complete in this genome]
- NAD biosynthesis, tryptophan => quinolinate => NAD (M00912)
